Organism: Chaetorhynchus papuensis. Proteins placed by automatic annotation (unreviewed entries).

Sub-pathway: creatine from L-arginine and glycine
Step 1 of 2: glycine amidinotransferase (EC 2.1.4.1). Genes: Gatm (CHAPAP_R07616, A0A7K8IFY9)
  L-arginine + glycine = guanidinoacetate + L-ornithine [RHEA:13201]

Pathway: creatine biosynthesis (amine and polyamine biosynthesis) in Chaetorhynchus papuensis.
